Triacylglycerol biosynthesis in Mycolicibacterium canariasense

Class: Glycerolipid metabolism. Proteins placed by automatic annotation (unreviewed entries).

Member: diacylglycerol O-acyltransferase (EC 2.3.1.20). Genes: RMCC_0022 (A0A100W7K6), RMCC_0232 (A0A100W7S1), RMCC_0588 (A0A100W894), RMCC_1533 (A0A100W9V5), RMCC_2916 (A0A100WD61), RMCC_3968 (A0A100WEX2), RMCC_6649 (A0A100WKN6), RMCC_0539 (A0A117I8P6), RMCC_0586 (A0A117I8S1)
  an acyl-CoA + a 1,2-diacyl-sn-glycerol = a triacyl-sn-glycerol + CoA [RHEA:10868]
